# Coenzyme metabolism > chlorophyll metabolism > chlorophyll biosynthesis > divinyl chlorophyllide-a 8-vinyl-reductase (DVR)

Organism: Lolium perenne
Source: MapMan bin assignment (PLAZA 5.0)

Genes assigned to this bin (1):
- V3.Lp_chr4_0G20402

Identifier: 7.13.1.7
Parent bin: Coenzyme metabolism > chlorophyll metabolism > chlorophyll biosynthesis
